A KEGG organism pathway
Organism: Burkholderia orbicola (Prokaryotes > Bacteria > Betaproteobacteria > Burkholderia)
Derived from the reference map by orthology, which does not show that the pathway is active here.

## Genes
- Bcenmc03_5471: peptidase M15D vanX D-ala-D-ala dipeptidase [K08641; EC 3.4.13.22]
- Bcenmc03_5715: peptidase M15D vanX D-ala-D-ala dipeptidase [K08641; EC 3.4.13.22]
- Bcenmc03_0532: D-alanine--D-alanine ligase [K01921; EC 6.3.2.4]
- Bcenmc03_2058: alanine racemase [K01775; EC 5.1.1.1]
- Bcenmc03_3445: alanine racemase [K01775; EC 5.1.1.1]
- Bcenmc03_0526: UDP-N-acetylmuramoylalanyl-D-glutamyl-2,6-diaminopimelate--D-alanyl-D-alanyl ligase [K01929; EC 6.3.2.10]
- Bcenmc03_0527: phospho-N-acetylmuramoyl-pentapeptide-transferase [K01000; EC 2.7.8.13]
- Bcenmc03_0530: UDP-N-acetylglucosamine--N-acetylmuramyl-(pentapeptide) pyrophosphoryl-undecaprenol N-acetylglucosamine transferase [K02563; EC 2.4.1.227]

Name of this pathway: Vancomycin resistance - Burkholderia orbicola
KEGG pathway bcm01502
Class: Human Diseases > Drug resistance: antimicrobial
